RNA biosynthesis > RNA polymerase II-dependent transcription > transcription co-activation > MEDIATOR complex > middle module > component MED31
Solanum lycopersicum, MapMan bin assignment (MapMan store resource 539)

Identifier: 15.3.4.4.2.6
Parent bin: RNA biosynthesis > RNA polymerase II-dependent transcription > transcription co-activation > MEDIATOR complex > middle module

Genes assigned to this bin (1):
- Solyc03g094030
